Path2Models BMID000000141409: Inositol phosphate metabolism
Organism: Moniliophthora perniciosa (strain FA553 / isolate CP02)
12 reactions and 10 genes.
The model assigns no subsystems; reactions are grouped by the KEGG pathway of their KEGG reaction, so a group may be only a fragment of its pathway. Arrows are two-way because the pipeline did not curate directions.

1. D-glyceraldehyde-3-phosphate aldose-ketose-isomerase, EC 5.3.1.1
   glycerone phosphate <=> D-glyceraldehyde 3-phosphate  (intracellular)
   Genes: MPER_12017

2. myo-Inositol:oxygen oxidoreductase, EC 1.13.99.1
   H(+) + H2O + D-glucopyranuronate <=> myo-inositol + dioxygen  (intracellular)
   Genes: MPER_15012

3. 1D-myo-Inositol 4-phosphate phosphohydrolase, EC 3.1.3.25
   H2O + 1D-myo-inositol 4-phosphate(2-) <=> myo-inositol + phosphate  (intracellular)
   Genes: MPER_09908

4. 1D-myo-Inositol 3-phosphate phosphohydrolase, EC 3.1.3.25
   H2O + 1D-myo-inositol 3-phosphate(2-) <=> myo-inositol + phosphate  (intracellular)
   Genes: MPER_09908

5. 1D-myo-Inositol 1-phosphate phosphohydrolase, EC 3.1.3.25
   H2O + 1D-myo-inositol 1-phosphate(2-) <=> myo-inositol + phosphate  (intracellular)
   Genes: MPER_09908

6. CDP-diacylglycerol:myo-inositol 3-phosphatidyltransferase, EC 2.7.8.11
   H(+) + CMP + a 1-phosphatidyl-1D-myo-inositol <=> myo-inositol + a CDP-diacylglycerol  (intracellular)
   Genes: MPER_11820

7. 1D-myo-inositol-3-phosphate lyase (isomerizing), EC 5.5.1.4
   beta-D-glucose 6-phosphate(2-) <=> 1D-myo-inositol 3-phosphate(2-)  (intracellular)
   Genes: MPER_13559

8. ATP:1-Phosphatidyl-1D-myo-inositol 4-phosphotransferase, EC 2.7.1.67
   H(+) + 1-phosphatidyl-1D-myo-inositol 4-phosphate + ADP <=> ATP + a 1-phosphatidyl-1D-myo-inositol  (intracellular)
   Genes: MPER_12855

9. 1-Phosphatidyl-D-myo-inositol inositolphosphohydrolase, EC 3.1.4.3, 4.6.1.13
   H2O + a 1-phosphatidyl-1D-myo-inositol <=> 1,2-diacyl-sn-glycerol + 1D-myo-inositol 1-phosphate(2-)  (intracellular)
   Genes: MPER_09363

10. 1-Phosphatidyl-1D-myo-inositol-4,5-bisphosphate inositoltrisphosphohydrolase, EC 3.1.4.11
   H2O + 1-phosphatidyl-1D-myo-inositol 3,4-bisphosphate <=> H(+) + 1D-myo-inositol 1,4,5-trisphosphate + 1,2-diacyl-sn-glycerol  (intracellular)
   Genes: MPER_02532 or MPER_08907

11. 3-Oxopropanoate:NAD+ oxidoreductase (decarboxylating, CoA-acetylating), EC 1.2.1.-, 1.2.1.18, 1.2.1.27
   CoA + 3-oxopropanoate + NAD(+) <=> NADH(2-) + CO(2) + acetyl-CoA(4-)  (intracellular)
   Genes: MPER_09954

12. 3-Oxopropanoate:NADP+ oxidoreductase (decarboxylating, CoA-acetylating), EC 1.2.1.-, 1.2.1.18
   CO(2) + acetyl-CoA(4-) + NADPH <=> CoA + 3-oxopropanoate + NADP(+)  (intracellular)
   Genes: MPER_09954